Organism: Corythaixoides concolor. Proteins placed by automatic annotation (unreviewed entries).

Sub-pathway: D-glyceraldehyde 3-phosphate and beta-D-fructose 6-phosphate from D-ribose 5-phosphate and D-xylulose 5-phosphate (non-oxidative stage)
Step 2 of 3: transaldolase (EC 2.2.1.2). Genes: Taldo1 (CORCON_R03116, A0A7L0FN76)
  D-sedoheptulose 7-phosphate + D-glyceraldehyde 3-phosphate = D-erythrose 4-phosphate + beta-D-fructose 6-phosphate [RHEA:17053]

Sub-pathway: D-ribulose 5-phosphate from D-glucose 6-phosphate (oxidative stage)
Step 2 of 3: 6-phosphogluconolactonase (EC 3.1.1.31). Genes: Pgls_0 (CORCON_R05541, A0A7L0FWP4)
  6-phospho-D-glucono-1,5-lactone + H2O = 6-phospho-D-gluconate + H(+) [RHEA:12556]
Step 2 of 3: 6-phosphogluconolactonase (EC 3.1.1.31); glucose-6-phosphate dehydrogenase (NADP(+)) (EC 1.1.1.49); glucose-6-phosphate dehydrogenase [NAD(P)(+)] (EC 1.1.1.363); glucose 1-dehydrogenase [NAD(P)(+)] (EC 1.1.1.47). Genes: H6pd (CORCON_R00249, A0A7L0F4U9)
  6-phospho-D-glucono-1,5-lactone + H2O = 6-phospho-D-gluconate + H(+) [RHEA:12556]
  D-glucose 6-phosphate + NADP(+) = 6-phospho-D-glucono-1,5-lactone + NADPH + H(+) [RHEA:15841]
  D-glucose 6-phosphate + NAD(+) = 6-phospho-D-glucono-1,5-lactone + NADH + H(+) [RHEA:38215]
  D-galactose 6-phosphate + NADP(+) = 6-phospho-D-galactono-1,5-lactone + NADPH + H(+) [RHEA:62072]
  D-glucose + NADP(+) = D-glucono-1,5-lactone + NADPH + H(+) [RHEA:14405]
  2-deoxy-D-glucose 6-phosphate + NAD(+) = 2-deoxy-6-phospho-D-glucono-1,5-lactone + NADH + H(+) [RHEA:62064]
  D-galactose 6-phosphate + NAD(+) = 6-phospho-D-galactono-1,5-lactone + NADH + H(+) [RHEA:62076]
  D-glucosamine 6-phosphate + NADP(+) = 2-amino-2-deoxy-6-phospho-D-glucono-1,5-lactone + NADPH + 2 H(+) [RHEA:62088]
  2-deoxy-D-glucose 6-phosphate + NADP(+) = 2-deoxy-6-phospho-D-glucono-1,5-lactone + NADPH + H(+) [RHEA:62068]
  D-glucose + NAD(+) = D-glucono-1,5-lactone + NADH + H(+) [RHEA:14293]
  D-glucose 6-sulfate + NADP(+) = 6-sulfo-D-glucono-1,5-lactone + NADPH + H(+) [RHEA:62080]
Step 3 of 3: phosphogluconate dehydrogenase (NADP(+)-dependent, decarboxylating) (EC 1.1.1.44). Genes: Pgd (CORCON_R00255, A0A7L0F7V8)
  6-phospho-D-gluconate + NADP(+) = D-ribulose 5-phosphate + CO2 + NADPH [RHEA:10116]

Not placed at a step:
Other members. Genes: Rpia (CORCON_R08283, A0A7L0F231)

Pathway: pentose phosphate pathway (carbohydrate degradation) in Corythaixoides concolor.
